A KEGG organism pathway
Organism: Halocatena salina (Prokaryotes > Archaea > Methanobacteriota > Halocatena)
Genes are placed on KEGG's reference pathway by orthology. The organism may not use every step.

## Reactions
  Phenylacetic acid => Phenylacetyl-CoA. ATP + Phenylacetic acid + CoA <=> AMP + Diphosphate + Phenylacetyl-CoA (R02539, EC 6.2.1.30). Catalysed by phenylacetate-CoA ligase: MW046_03310.
  Phenylacetyl-CoA => 2-(1,2-Epoxy-1,2-dihydrophenyl)acetyl-CoA. Phenylacetyl-CoA + Oxygen + NADPH + H+ <=> 2-(1,2-Epoxy-1,2-dihydrophenyl)acetyl-CoA + H2O + NADP+ (R09838, EC 1.14.13.149). Catalysed by ring-1,2-phenylacetyl-CoA epoxidase subunit PaaA: paaA (MW046_04220); ring-1,2-phenylacetyl-CoA epoxidase subunit PaaB: MW046_04215; ring-1,2-phenylacetyl-CoA epoxidase subunit PaaC: paaC (MW046_04210).
  (3S)-3-Hydroxyadipyl-CoA => 3-Oxoadipyl-CoA. (3S)-3-Hydroxyadipyl-CoA + NAD+ <=> 3-Oxoadipyl-CoA + NADH + H+ (R06941, EC 1.1.1.157). Catalysed by 3-hydroxybutyryl-CoA dehydrogenase: MW046_06285.
  Phenylpyruvate <=> L-Phenylalanine. L-Phenylalanine + 2-Oxoglutarate <=> Phenylpyruvate + L-Glutamate (R00694, EC 2.6.1.1, 2.6.1.9). Catalysed by aspartate aminotransferase: MW046_05570, MW046_06925; histidinol-phosphate aminotransferase: hisC (MW046_00930).
  L-Phenylalanine => 2-Phenylacetamide. L-Phenylalanine + Oxygen <=> 2-Phenylacetamide + CO2 (R00698, EC 1.11.1.21). Catalysed by catalase-peroxidase: katG (MW046_14160).
  Phenylethyl alcohol <=> Phenylacetaldehyde. Phenylethyl alcohol + NAD+ <=> Phenylacetaldehyde + NADH + H+ (R02611, EC 1.1.1.90). Catalysed by aryl-alcohol dehydrogenase: MW046_13645.

Name of this pathway: Phenylalanine metabolism - Halocatena salina
KEGG pathway haad00360
Class: Metabolism > Amino acid metabolism
